Phospholipid biosynthesis in Xylophilus rhododendri KACC 21265

Genome GCF_009906855.1 (Betaproteobacteria); 6 of 8 orthologous groups present.

- PlsC, 1-acyl-sn-glycerol-3-phosphate acyltransferase (COG0204; EC 2.3.1.51): GT347_RS09840 (WP_160555290.1, 245 aa), GT347_RS10620 (WP_229722827.1, 217 aa), GT347_RS15100 (WP_195812352.1, 640 aa), GT347_RS15620 (WP_160553062.1, 245 aa)
  a 1-acyl-sn-glycero-3-phosphate + an acyl-CoA = a 1,2-diacyl-sn-glycero-3-phosphate + CoA
- CdsA, CDP-diglyceride synthetase (COG0575; EC 2.7.7.41): GT347_RS02635 (WP_160550495.1, 284 aa)
  a 1,2-diacyl-sn-glycero-3-phosphate + CTP + H(+) = a CDP-1,2-diacyl-sn-glycerol + diphosphate
- Cls, Phosphatidylserine/phosphatidylglycerophosphate/cardiolipin synthase (COG1502; EC 2.7.8.8): GT347_RS07930 (WP_160551443.1, 548 aa), GT347_RS13120 (WP_160552411.1, 427 aa), GT347_RS19295 (WP_160555438.1, 460 aa)
  a CDP-1,2-diacyl-sn-glycerol + L-serine = a 1,2-diacyl-sn-glycero-3-phospho-L-serine + CMP + H(+)
- Psd, Phosphatidylserine decarboxylase (COG0688; EC 4.1.1.65): GT347_RS10320 (WP_160551870.1, 286 aa), GT347_RS19840 (WP_160553848.1, 309 aa)
  a 1,2-diacyl-sn-glycero-3-phospho-L-serine + H(+) = a 1,2-diacyl-sn-glycero-3-phosphoethanolamine + CO2
- PgpA, Phosphatidylglycerophosphatase A (COG1267; EC 3.1.3.27): GT347_RS12015 (WP_229722848.1, 172 aa)
  a 1,2-diacyl-sn-glycero-3-phospho-(1'-sn-glycero-3'-phosphate) + H2O = a 1,2-diacyl-sn-glycero-3-phospho-(1'-sn-glycerol) + phosphate
- PgpB, Membrane-associated phospholipid phosphatase (COG0671; EC 3.1.3.27): GT347_RS10280 (WP_160551862.1, 211 aa), GT347_RS19260 (WP_229722928.1, 652 aa)
  a 1,2-diacyl-sn-glycero-3-phospho-(1'-sn-glycero-3'-phosphate) + H2O = a 1,2-diacyl-sn-glycero-3-phospho-(1'-sn-glycerol) + phosphate
Not found in this genome: PlsB (COG2937), PgsA (COG0558)
